# RNA processing > pre-mRNA splicing > U2-type-intron-specific major spliceosome > U4/U6 U5 small nuclear ribonucleoprotein particle (snRNP) > protein factor (USP39)

Organism: Capsicum annuum
Source: MapMan bin assignment (PLAZA 5.0)

Genes assigned to this bin (1):
- CAN.G1299.7

Identifier: 16.2.1.5.4
Parent bin: RNA processing > pre-mRNA splicing > U2-type-intron-specific major spliceosome > U4/U6 U5 small nuclear ribonucleoprotein particle (snRNP)
